Organism: Catenovulum maritimum. Proteins placed by automatic annotation (unreviewed entries).

Member: gamma-glutamyltransferase (EC 2.3.2.2); glutathione gamma-glutamate hydrolase (EC 3.4.19.13). Genes: XM47_00595 (A0A0J8JQH6)
  an N-terminal (5-L-glutamyl)-[peptide] + an alpha-amino acid = 5-L-glutamyl amino acid + an N-terminal L-alpha-aminoacyl-[peptide] [RHEA:23904]
  glutathione + H2O = L-cysteinylglycine + L-glutamate [RHEA:28807]
  an S-substituted glutathione + H2O = an S-substituted L-cysteinylglycine + L-glutamate [RHEA:59468]

Pathway: glutathione metabolism (sulfur metabolism) in Catenovulum maritimum.
